# Predicted complex BBX-ZNF768
Organism: Homo sapiens
Complex Portal accession: CPX-15198

Components:
1. BBX (HMG box transcription factor BBX, UniProt Q8WY36)
2. ZNF768 (Zinc finger protein 768, UniProt Q9H5H4)

hu.MAP: huMAP3_01030.1
Evidence: machine learning method evidence used in automatic assertion (ECO:0008004)